UDP-alpha-D-glucuronate biosynthesis in Corynebacterium epidermidicanis

Class: Nucleotide-sugar biosynthesis. Proteins placed by automatic annotation (unreviewed entries).

Sub-pathway: UDP-alpha-D-glucuronate from UDP-alpha-D-glucose
Step 1 of 1: UDP-glucose 6-dehydrogenase (EC 1.1.1.22). Genes: CEPID_11380 (A0A0G3GU78)
  UDP-alpha-D-glucose + 2 NAD(+) + H2O = UDP-alpha-D-glucuronate + 2 NADH + 3 H(+) [RHEA:23596]
